Sulfur metabolism in Owenweeksia hongkongensis DSM 17368
Subsystem of EMBL GEMs Owenweeksia hongkongensis DSM 17368, a genome-scale metabolic model of Owenweeksia hongkongensis DSM 17368. It holds 3 reactions and 2 genes.
The model file names no subsystems; reactions are grouped by the subsystem or pathway that their identifiers have in BiGG, VMH, KEGG or MetaCyc, so a group may be only a fragment of its pathway.

1. Adenosine 5'-phosphosulfate reductase;, EC 1.8.4.10
   Adenosine 5'-phosphosulfate + Reduced thioredoxin => AMP + 2 H+ + Sulfite + Oxidized thioredoxin  (cytosol)
   Genes: WP_014202950.1

2. FMNH2 dependent monooxygenase
   Reduced FMN + O2 + Taurine => Aminoacetaldehyde + FMN + H+ + H2O + Sulfite  (cytosol)

3. Aminoacetaldehyde oxidation
   Aminoacetaldehyde + H2O + NAD+ => Glycine + 2 H+ + NADH  (cytosol)
   Genes: WP_014201959.1